Phenylalanine, tyrosine and tryptophan biosynthesis - Thermogladius calderae
KEGG pathway thg00400
Organism: Thermogladius calderae (Prokaryotes > Archaea > Thermoproteota > Thermogladius)
Projected from a reference pathway through KEGG orthologs, so not all of it need apply to this organism.
Class: Metabolism > Amino acid metabolism

Reactions
* Indoleglycerol phosphate <=> L-Tryptophan. L-Serine + Indoleglycerol phosphate <=> L-Tryptophan + D-Glyceraldehyde 3-phosphate + H2O (R02722, EC 4.2.1.20). Catalysed by tryptophan synthase beta chain: TCELL_1249.
* Phenylpyruvate <=> L-Phenylalanine. L-Phenylalanine + 2-Oxoglutarate <=> Phenylpyruvate + L-Glutamate (R00694, EC 2.6.1.1). Catalysed by aspartate aminotransferase: TCELL_1077.
* 3-(4-Hydroxyphenyl)pyruvate <=> L-Tyrosine. L-Tyrosine + 2-Oxoglutarate <=> 3-(4-Hydroxyphenyl)pyruvate + L-Glutamate (R00734, EC 2.6.1.1). Catalysed by aspartate aminotransferase: TCELL_1077.
* Indoleglycerol phosphate <=> Indole. Indoleglycerol phosphate <=> Indole + D-Glyceraldehyde 3-phosphate (R02340, EC 4.2.1.20). Catalysed by tryptophan synthase beta chain: TCELL_1249.
* Indole => L-Tryptophan. L-Serine + Indole <=> L-Tryptophan + H2O (R00674, EC 4.2.1.20). Catalysed by tryptophan synthase beta chain: TCELL_1249.
